Organism: Digitaria exilis
Source: MapMan bin assignment (PLAZA 5.0)

COP9 signalosome complex (16):
Dexi7B01G0022090, Dexi5B01G0013410, Dexi9A01G0047200, Dexi6A01G0002080, Dexi7B01G0007330, Dexi7A01G0006420, Dexi9B01G0046610, Dexi9B01G0048570, Dexi2A01G0027090, Dexi9A01G0044220, Dexi9B01G0043500, Dexi6B01G0001920, Dexi5A01G0013150, Dexi7A01G0021410, Dexi2B01G0025760, Dexi9A01G0049100

Deneddylase activities (12):
Dexi1A01G0022230 Dexi1A01G0031840 Dexi1B01G0020980 Dexi1B01G0030860 Dexi3A01G0012170 Dexi3B01G0012240 Dexi6A01G0019020 Dexi6A01G0021500 Dexi6B01G0020510 Dexi7A01G0022210 Dexi7B01G0022970 Dexi8A01G0001660

MapMan bin: Protein homeostasis > ubiquitin-proteasome system > ubiquitin-fold protein deconjugation > RUB deconjugation
Identifier: 19.2.3.3
Parent bin: Protein homeostasis > ubiquitin-proteasome system > ubiquitin-fold protein deconjugation
Child terms with annotated genes: Protein homeostasis > ubiquitin-proteasome system > ubiquitin-fold protein deconjugation > RUB deconjugation > COP9 signalosome complex (16); Protein homeostasis > ubiquitin-proteasome system > ubiquitin-fold protein deconjugation > RUB deconjugation > deneddylase activities (12)
